L-valine biosynthesis in Epilithonimonas hominis

Class: Amino-acid biosynthesis. Proteins placed by automatic annotation (unreviewed entries).

Sub-pathway: L-valine from pyruvate
Step 1 of 4: acetolactate synthase (EC 2.2.1.6). Genes: SAMN05421793_11114 (A0A1H6J086), SAMN05421793_11113 (A0A1H6J7J1)
  2 pyruvate + H(+) = (2S)-2-acetolactate + CO2 [RHEA:25249]
Step 2 of 4: ketol-acid reductoisomerase (NADP(+)) (EC 1.1.1.86); ketol-acid reductoisomerase [NAD(P)(+)] (EC 1.1.1.383). Genes: ilvC (SAMN05421793_11115, A0A1H6J0A3)
  (2R)-2,3-dihydroxy-3-methylbutanoate + NADP(+) = (2S)-2-acetolactate + NADPH + H(+) [RHEA:22068]
  (2R,3R)-2,3-dihydroxy-3-methylpentanoate + NADP(+) = (S)-2-ethyl-2-hydroxy-3-oxobutanoate + NADPH + H(+) [RHEA:13493]
Step 3 of 4: dihydroxy-acid dehydratase (EC 4.2.1.9). Genes: ilvD (SAMN05421793_11112, A0A1H6J7G9)
  (2R,3R)-2,3-dihydroxy-3-methylpentanoate = (S)-3-methyl-2-oxopentanoate + H2O [RHEA:27694]
  (2R)-2,3-dihydroxy-3-methylbutanoate = 3-methyl-2-oxobutanoate + H2O [RHEA:24809]
Step 4 of 4: branched-chain-amino-acid transaminase (EC 2.6.1.42). Genes: ilvE (SAMN05421793_11111, A0A1H6J7F0)
  L-valine + 2-oxoglutarate = 3-methyl-2-oxobutanoate + L-glutamate [RHEA:24813]
  L-leucine + 2-oxoglutarate = 4-methyl-2-oxopentanoate + L-glutamate [RHEA:18321]
  L-isoleucine + 2-oxoglutarate = (S)-3-methyl-2-oxopentanoate + L-glutamate [RHEA:24801]
